Lipoprotein biosynthesis (signal peptide cleavage) in Hyphomicrobium nitrativorans NL23

Class: Protein modification. Proteins placed by automatic annotation (unreviewed entries).

Other members. Genes: lspA (W911_16120, V5SFD0)
